Pathway: Xylene degradation - Lacticaseibacillus rhamnosus GG
KEGG pathway lrh00622
Organism: Lacticaseibacillus rhamnosus GG (Prokaryotes > Bacteria > Bacilli > Lacticaseibacillus)
The steps and any description are KEGG's general ones. This genome's genes are matched to them by orthology.
Class: Metabolism > Xenobiotics biodegradation and metabolism

Reactions
- 4-Methylbenzyl alcohol => p-Tolualdehyde. 4-Methylbenzyl alcohol + NAD+ <=> p-Tolualdehyde + NADH + H+ (R05282, EC 1.1.1.90). Catalysed by aryl-alcohol dehydrogenase: xylB (LGG_02693).
- 2-Methylbenzyl alcohol => 2-Methylbenzaldehyde. 2-Methylbenzyl alcohol + NAD+ <=> 2-Methylbenzaldehyde + NADH + H+ (R05348, EC 1.1.1.90). Catalysed by aryl-alcohol dehydrogenase: xylB.
- 3-Methylbenzyl alcohol => 3-Methylbenzaldehyde. 3-Methylbenzyl alcohol + NAD+ <=> 3-Methylbenzaldehyde + NADH + H+ (R05347, EC 1.1.1.90). Catalysed by aryl-alcohol dehydrogenase: xylB.
- 4-Methylcatechol => 2-Hydroxy-5-methyl-cis,cis-muconic semialdehyde. 4-Methylcatechol + Oxygen <=> 2-Hydroxy-5-methyl-cis,cis-muconic semialdehyde (R05295, EC 1.13.11.2). Catalysed by catechol 2,3-dioxygenase: LGG_01166.
- 2-Hydroxy-5-methyl-cis,cis-muconate <=> 2-Oxo-5-methyl-cis-muconate (R05389, EC 5.3.2.6). Catalysed by 4-oxalocrotonate tautomerase: nahJ (LGG_01506).
- 2,3-Dihydroxytoluene => 2-Hydroxy-6-keto-2,4-heptadienoate. 2,3-Dihydroxytoluene + Oxygen <=> 2-Hydroxy-6-keto-2,4-heptadienoate (R04089, EC 1.13.11.2). Catalysed by catechol 2,3-dioxygenase: LGG_01166.
